Arginine biosynthesis in Pelolinea submarina MO-CFX1

Genome GCF_003966975.1 (Chloroflexota); 10 of 12 orthologous groups present.

- ArgA, N-acetylglutamate synthase (COG1246; EC 2.3.1.1): Pelsub_RS02080 (WP_116225422.1, 151 aa), Pelsub_RS02310 (WP_116226354.1, 307 aa), Pelsub_RS05460 (WP_116224730.1, 167 aa), Pelsub_RS14395 (WP_158675138.1, 240 aa)
  L-glutamate + acetyl-CoA = N-acetyl-L-glutamate + CoA + H(+)
- ArgB, N-acetylglutamate kinase (COG0548; EC 2.7.2.8): Pelsub_RS07615 (WP_232528627.1, 272 aa)
  N-acetyl-L-glutamate + ATP = N-acetyl-L-glutamyl 5-phosphate + ADP
- ArgC, N-acetyl-gamma-glutamylphosphate reductase (COG0002; EC 1.2.1.38): Pelsub_RS07620 (WP_116224319.1, 344 aa)
  N-acetyl-L-glutamate 5-semialdehyde + phosphate + NADP(+) = N-acetyl-L-glutamyl 5-phosphate + NADPH + H(+)
- ArgD, Acetylornithine aminotransferase (COG4992; EC 2.6.1.11;EC 2.6.1.17): Pelsub_RS07610 (WP_116224320.1, 391 aa), Pelsub_RS09360 (WP_116223996.1, 399 aa)
  N(2)-acetyl-L-ornithine + 2-oxoglutarate = N-acetyl-L-glutamate 5-semialdehyde + L-glutamate; N-succinyl-(2S,6S)-2,6-diaminopimelate + 2-oxoglutarate = (S)-2-succinylamino-6-oxoheptanedioate + L-glutamate
- ArgE, Acetylornithine deacetylase (COG0624; EC 3.5.1.16): Pelsub_RS02865 (WP_116226248.1, 489 aa), Pelsub_RS03090 (WP_116225990.1, 383 aa), Pelsub_RS03110 (WP_116225986.1, 446 aa), Pelsub_RS03115 (WP_116225985.1, 438 aa), Pelsub_RS03985 (WP_116225820.1, 481 aa), Pelsub_RS07605 (WP_116224321.1, 346 aa), Pelsub_RS09155 (WP_116224035.1, 462 aa), Pelsub_RS10625 (WP_116223759.1, 390 aa), Pelsub_RS12500 (WP_116223412.1, 454 aa), Pelsub_RS14295 (WP_116225717.1, 406 aa)
  N(2)-acetyl-L-ornithine + H2O = L-ornithine + acetate
- CarA, Carbamoylphosphate synthase small subunit (COG0505; EC 6.3.5.5): Pelsub_RS02260 (WP_116226364.1, 378 aa)
  hydrogencarbonate + L-glutamine + 2 ATP + H2O = carbamoyl phosphate + L-glutamate + 2 ADP + phosphate + 2 H(+)
- CarB, Carbamoylphosphate synthase large subunit (COG0458; EC 6.3.5.5): Pelsub_RS02265 (WP_116226363.1, 1073 aa)
  hydrogencarbonate + L-glutamine + 2 ATP + H2O = carbamoyl phosphate + L-glutamate + 2 ADP + phosphate + 2 H(+)
- ArgF, Ornithine carbamoyltransferase (COG0078; EC 2.1.3.3): Pelsub_RS09355 (WP_116223997.1, 306 aa), Pelsub_RS10895 (WP_116223709.1, 353 aa), Pelsub_RS11325 (WP_116223629.1, 326 aa)
  carbamoyl phosphate + L-ornithine = L-citrulline + phosphate + H(+)
- ArgG, Argininosuccinate synthase (COG0137; EC 6.3.4.5): Pelsub_RS09700 (WP_116223935.1, 426 aa)
  L-citrulline + L-aspartate + ATP = 2-(N(omega)-L-arginino)succinate + AMP + diphosphate + H(+)
- ArgH, Argininosuccinate lyase (COG0165; EC 4.3.2.1): Pelsub_RS09705 (WP_162844808.1, 459 aa)
  2-(N(omega)-L-arginino)succinate = fumarate + L-arginine
Not found in this genome: ArgJ (COG1364), ArgD (COG0160)
